Organism: Rugamonas DEMB1, genome GCF_029834475.1 (Betaproteobacteria); 14 of 15 orthologous groups of one pathway present.

- NuoB, NADH:ubiquinone oxidoreductase 20 kD subunit (chain B) or related Fe-S oxidoreductase (COG0377; EC 7.1.1.2): QC826_RS08110 (WP_093389563.1, 158 aa)
- NuoD, NADH:ubiquinone oxidoreductase 49 kD subunit (chain D) (COG0649; EC 7.1.1.2): QC826_RS08120 (WP_279765134.1, 417 aa)
- NuoK, NADH:ubiquinone oxidoreductase subunit 11 or 4L (chain K) (COG0713; EC 7.1.1.2): QC826_RS08155 (WP_093389572.1, 102 aa)
- NuoA, NADH:ubiquinone oxidoreductase subunit 3 (chain A) (COG0838; EC 7.1.1.2): QC826_RS08105 (WP_093389562.1, 119 aa)
- NuoJ, NADH:ubiquinone oxidoreductase subunit 6 (chain J) (COG0839; EC 7.1.1.2): QC826_RS08150 (WP_093389571.1, 217 aa)
- NuoC, NADH:ubiquinone oxidoreductase 27 kD subunit (chain C) (COG0852; EC 7.1.1.2): QC826_RS08115 (WP_279765133.1, 198 aa)
- NuoH, NADH:ubiquinone oxidoreductase subunit 1 (chain H) (COG1005; EC 7.1.1.2): QC826_RS08140 (WP_093389569.1, 361 aa)
- NuoN, NADH:ubiquinone oxidoreductase subunit 2 (chain N) (COG1007; EC 7.1.1.2): QC826_RS08170 (WP_279765138.1, 494 aa)
- NuoM, NADH:ubiquinone oxidoreductase subunit 4 (chain M) (COG1008; EC 7.1.1.2): QC826_RS08165 (WP_093389574.1, 498 aa)
- NuoL, Membrane H+-translocase/NADH:ubiquinone oxidoreductase subunit 5 (chain L)/Multisubunit Na+/H+ antiporter, MnhA subunit (COG1009; EC 7.1.1.2): QC826_RS08160 (WP_279765137.1, 706 aa)
- NuoG, NADH dehydrogenase/NADH:ubiquinone oxidoreductase 75 kD subunit (chain G) (COG1034; EC 7.1.1.2): QC826_RS03080 (WP_279764346.1, 98 aa), QC826_RS08135 (WP_279765136.1, 775 aa)
- NuoI, Formate hydrogenlyase subunit 6/NADH:ubiquinone oxidoreductase 23 kD subunit (chain I) (COG1143; EC 7.1.1.2): QC826_RS08145 (WP_093389570.1, 162 aa), QC826_RS29295 (WP_279763551.1, 84 aa)
- NuoF, NADH:ubiquinone oxidoreductase, NADH-binding 51 kD subunit (chain F) (COG1894; EC 7.1.1.2): QC826_RS08130 (WP_093389567.1, 431 aa)
- NuoE, NADH:ubiquinone oxidoreductase 24 kD subunit (chain E) (COG1905; EC 7.1.1.2): QC826_RS08125 (WP_279765135.1, 163 aa)
Not found in this genome: NDUFA12 (COG3761)

Pathway or system: NADH dehydrogenase.
